Organism: Salmonella enterica subsp. enterica serovar Typhimurium str. 14028S. Proteins placed by automatic annotation (unreviewed entries).

Member: crotonobetainyl-CoA hydratase (EC 4.2.1.149). Genes: caiD (STM14_0083, A0A0F6AWJ9)
  (R)-carnitinyl-CoA = crotonobetainyl-CoA + H2O [RHEA:28338]
Member: L-carnitine CoA-transferase (EC 2.8.3.21). Genes: caiB (STM14_0085, A0A0F6AWK1)
  4-(trimethylamino)butanoyl-CoA + (R)-carnitine = (R)-carnitinyl-CoA + 4-(trimethylamino)butanoate [RHEA:28418]
  crotonobetainyl-CoA + (R)-carnitine = crotonobetaine + (R)-carnitinyl-CoA [RHEA:28526]
Member. Genes: caiT (STM14_0088, A0A0F6AWK4)
  4-(trimethylamino)butanoate(in) + (R)-carnitine(out) = 4-(trimethylamino)butanoate(out) + (R)-carnitine(in) [RHEA:29427]
Member: carnitine--CoA ligase (EC 6.2.1.48). Genes: caiC (STM14_0084, A0A0F6AWK0)
  crotonobetaine + ATP + CoA = crotonobetainyl-CoA + AMP + diphosphate [RHEA:30079]
  (R)-carnitine + ATP + CoA = (R)-carnitinyl-CoA + AMP + diphosphate [RHEA:28514]
  4-(trimethylamino)butanoate + ATP + CoA = 4-(trimethylamino)butanoyl-CoA + AMP + diphosphate [RHEA:55960]
Member: crotonobetainyl-CoA reductase (EC 1.3.8.13). Genes: caiA (STM14_0087, A0A0F6AWK3)
  4-(trimethylamino)butanoyl-CoA + oxidized [electron-transfer flavoprotein] + H(+) = crotonobetainyl-CoA + reduced [electron-transfer flavoprotein] [RHEA:51584]
Other members. Genes: caiE (STM14_0082, A0A0F6AWJ8), fixA (STM14_0090, A0A0F6AWK6), fixB (STM14_0091, A0A0F6AWK7)

Pathway: carnitine metabolism (amine and polyamine metabolism) in Salmonella enterica subsp. enterica serovar Typhimurium str. 14028S.
